A KEGG organism pathway
Organism: Phasianus colchicus (Ring-necked pheasant) (Eukaryotes > Animals > Birds > Galliformes)
The steps and any description are KEGG's general ones. This genome's genes are matched to them by orthology.

## Genes
* ATP6V0A4 (116226799): V-type proton ATPase 116 kDa subunit a [K02154]
* ATP6V0A2 (116228641): V-type proton ATPase 116 kDa subunit a [K02154]
* ATP6V0A1 (116233605): V-type proton ATPase 116 kDa subunit a isoform X1 [K02154]
* TCIRG1 (116237868): V-type proton ATPase 116 kDa subunit a [K02154]
* ATP6V0D2 (116227498): V-type proton ATPase subunit d 2 [K02146]
* ATP6V0D1 (116244037): V-type proton ATPase subunit d 1 [K02146]
* ATP6V1H (116242155): V-type proton ATPase subunit H [K02144]
* 116243768: V-type proton ATPase subunit S1-like [K03662]
* ATP6V0C (116230313): V-type proton ATPase 16 kDa proteolipid subunit [K02155]
* ATP6V0B (116233892): V-type proton ATPase 21 kDa proteolipid subunit [K03661]
* DMXL1 (116234068): dmX-like protein 1 isoform X1 [K24155]
* DMXL2 (116244698): dmX-like protein 2 isoform X1 [K24155]
* WDR7 (116239220): WD repeat-containing protein 7 [K24738]
* NCOA7 (116240678): nuclear receptor coactivator 7 isoform X1 [K25442]
* CTSA (116225646): lysosomal protective protein isoform X1 [K13289; EC 3.4.16.5]
* CTSB (116235584): cathepsin B [K01363; EC 3.4.22.1]
* CTSC (116241909): dipeptidyl peptidase 1 [K01275; EC 3.4.14.1]
* CTSD (116243049): cathepsin D [K01379; EC 3.4.23.5]
* 116226586: cathepsin E-A-like [K01382; EC 3.4.23.34]
* CTSE (116237013): cathepsin E [K01382; EC 3.4.23.34]
* 116236147: mast cell protease 1A-like [K01319; EC 3.4.21.20]
* CTSH (116225511): pro-cathepsin H [K01366; EC 3.4.22.16]
* CTSK (116238446): cathepsin K [K01371; EC 3.4.22.38]
* CTSL (116232290): cathepsin L1 [K01365; EC 3.4.22.15]
* 116235670: cathepsin L1-like isoform X1 [K01365; EC 3.4.22.15]
* CTSO (116243132): cathepsin O [K01374; EC 3.4.22.42]
* CTSS (116238445): cathepsin S [K01368; EC 3.4.22.27]
* CTSZ (116227940): cathepsin Z [K08568; EC 3.4.18.1]
* LGMN (116228898): legumain [K01369; EC 3.4.22.34]
* TPP1 (116239524): tripeptidyl-peptidase 1 [K01279; EC 3.4.14.9]
* GLA (116229563): alpha-galactosidase A [K01189; EC 3.2.1.22]
* GLB1 (116227218): beta-galactosidase isoform X1 [K12309; EC 3.2.1.23]
* GAA (116232525): lysosomal alpha-glucosidase [K12316; EC 3.2.1.20]
* 116237588: lysosomal alpha-glucosidase-like [K12316; EC 3.2.1.20]
* IDUA (116239286): alpha-L-iduronidase [K01217; EC 3.2.1.76]
* NAGA (116233406): alpha-N-acetylgalactosaminidase [K01204; EC 3.2.1.49]
* NAGLU (116233598): alpha-N-acetylglucosaminidase [K01205; EC 3.2.1.50]
* GALC (116228932): galactocerebrosidase isoform X1 [K01202; EC 3.2.1.46]
* GUSB (116228109): beta-glucuronidase [K01195; EC 3.2.1.31]
* FUCA1 (116229924): tissue alpha-L-fucosidase isoform X1 [K01206; EC 3.2.1.51]
* FUCA2 (116240778): plasma alpha-L-fucosidase [K01206; EC 3.2.1.51]
* HEXB (116239255): beta-hexosaminidase subunit beta [K12373; EC 3.2.1.52]
* HEXA (116244520): beta-hexosaminidase subunit alpha [K12373; EC 3.2.1.52]
* MANBA (116238906): beta-mannosidase [K01192; EC 3.2.1.25]
* MAN2B1 (116243082): lysosomal alpha-mannosidase [K12311; EC 3.2.1.24]
* HYAL2 (116232293): hyaluronidase-2 [K01197; EC 3.2.1.35]
* HYAL1 (116232317): hyaluronidase-1 [K01197; EC 3.2.1.35]
* HYAL3 (116241049): hyaluronidase-3 isoform X1 [K01197; EC 3.2.1.35]
* 116243730: hyaluronidase-1-like [K01197; EC 3.2.1.35]
* SPAM1 (116244297): hyaluronidase PH-20 [K01197; EC 3.2.1.35]
* ARSA (116238656): arylsulfatase A [K01134; EC 3.1.6.8]
* ARSB (116239909): arylsulfatase B isoform X1 [K01135; EC 3.1.6.12]
* ARSG (116232472): arylsulfatase G [K12381; EC 3.1.6.-]
* GALNS (116243926): N-acetylgalactosamine-6-sulfatase [K01132; EC 3.1.6.4]
* GNS (116226614): N-acetylglucosamine-6-sulfatase [K01137; EC 3.1.6.14]
* IDS (116234854): iduronate 2-sulfatase [K01136; EC 3.1.6.13]
* SGSH (116232528): N-sulphoglucosamine sulphohydrolase isoform X1 [K01565; EC 3.10.1.1]
* 116238141: lysosomal acid lipase/cholesteryl ester hydrolase-like [K01052; EC 3.1.1.13]
* 116238146: putative lysosomal acid lipase/cholesteryl ester hydrolase [K01052; EC 3.1.1.13]
* PLA2G15 (116243631): group XV phospholipase A2 [K06129; EC 3.1.1.5]
* DNASE2B (116233339): deoxyribonuclease-2-beta isoform X1 [K01158; EC 3.1.22.1]
* ACP2 (116229156): lysosomal acid phosphatase [K14410; EC 3.1.3.2]
* ACP5 (116243088): tartrate-resistant acid phosphatase type 5 [K14379; EC 3.1.3.2]
* SMPD1 (116239499): sphingomyelin phosphodiesterase [K12350; EC 3.1.4.12]
* ASAH1 (116225949): acid ceramidase [K12348; EC 3.5.1.23]
* AGA (116237982): N(4)-(beta-N-acetylglucosaminyl)-L-asparaginase [K01444; EC 3.5.1.26]
* 116235031: prosaposin-like isoform X1 [K12382]
* PSAP (116235032): prosaposin isoform X1 [K12382]
* GM2A (116232134): ganglioside GM2 activator [K12383]
* PPT1 (116229935): palmitoyl-protein thioesterase 1 [K01074; EC 3.1.2.22]
* LAMP2 (116234894): lysosome-associated membrane glycoprotein 2 isoform X1 [K06528]
* LAMP1 (116242806): lysosome-associated membrane glycoprotein 1 [K06528]
* LAMP3 (116235416): lysosome-associated membrane glycoprotein 3 [K06562]
* CD63 (116235215): CD63 antigen [K06497]
* SCARB2 (116231168): lysosome membrane protein 2 [K12384]
* NPC1 (116242255): NPC intracellular cholesterol transporter 1 [K12385]
* NPC2 (116229398): NPC intracellular cholesterol transporter 2 [K13443]
* CTNS (116228009): cystinosin isoform X1 [K12386]
* SLC17A5 (116240465): sialin isoform X1 [K12301]
* SLC11A1 (116227324): natural resistance-associated macrophage protein 1 isoform X1 [K12347]
* LAPTM4B (116227634): lysosomal-associated transmembrane protein 4B [K12387]
* LAPTM5 (116230146): lysosomal-associated transmembrane protein 5 isoform X1 [K12387]
* LAPTM4A (116240400): lysosomal-associated transmembrane protein 4A isoform X1 [K12387]
* ABCA2 (116234102): ATP-binding cassette sub-family A member 2 [K05642]
* ABCB9 (116228627): ATP-binding cassette sub-family B member 9 [K05656]
* CD164 (116240810): sialomucin core protein 24 [K06546]
* ENTPD4 (116238379): ectonucleoside triphosphate diphosphohydrolase 4 isoform X1 [K12305; EC 3.6.1.6]
* SORT1 (116238751): sortilin isoform X1 [K12388]
* CLN5 (116239180): ceroid-lipofuscinosis neuronal protein 5 [K12390]
* MFSD8 (116238002): major facilitator superfamily domain-containing protein 8 isoform X1 [K12307]
* HGSNAT (116238084): heparan-alpha-glucosaminide N-acetyltransferase isoform X1 [K10532; EC 2.3.1.78]
* SUMF1 (116236737): formylglycine-generating enzyme isoform X1 [K13444; EC 1.8.3.7]
* GNPTAB (116226789): N-acetylglucosamine-1-phosphotransferase subunits alpha/beta isoform X1 [K08239; EC 2.7.8.17]
* GNPTG (116237636): N-acetylglucosamine-1-phosphotransferase subunit gamma [K10087]
* NAGPA (116230207): N-acetylglucosamine-1-phosphodiester alpha-N-acetylglucosaminidase [K01125; EC 3.1.4.45]
* IGF2R (116242017): cation-independent mannose-6-phosphate receptor isoform X1 [K06564]
* M6PR (116240939): cation-dependent mannose-6-phosphate receptor [K10089]
* CLTA (116240073): clathrin light chain A [K04644]
* CLTB (116232085): clathrin light chain B [K04645]
* CLTC (116227967): clathrin heavy chain 1 [K04646]
* 116228740: clathrin heavy chain 1-like isoform X1 [K04646]
* AP1G1 (116243677): AP-1 complex subunit gamma-1 isoform X1 [K12391]
* AP1B1 (116228347): AP-1 complex subunit beta-1 isoform X1 [K12392]
* AP1M1 (116235684): AP-1 complex subunit mu-1 isoform X1 [K12393]
* AP1S2 (116230733): AP-1 complex subunit sigma-2 isoform X1 [K12394]
* 116239848: AP-1 complex subunit sigma-1A-like [K12394]
* AP1S3 (116230925): AP-1 complex subunit sigma-3 [K12395]
* AP3D1 (116235865): AP-3 complex subunit delta-1 [K12396]
* AP3B1 (116239902): AP-3 complex subunit beta-1 [K12397]
* AP3B2 (116244507): AP-3 complex subunit beta-2 isoform X1 [K12397]
* AP3M2 (116234510): AP-3 complex subunit mu-2 [K12398]
* AP3M1 (116235081): AP-3 complex subunit mu-1 [K12398]
* AP3S2 (116225517): AP-3 complex subunit sigma-2 isoform X1 [K12399]
* AP3S1 (116236227): AP-3 complex subunit sigma-1 [K12399]
* AP4E1 (116244694): AP-4 complex subunit epsilon-1 isoform X1 [K12400]
* AP4B1 (116236951): AP-4 complex subunit beta-1 isoform X1 [K12401]
* AP4M1 (116239846): AP-4 complex subunit mu-1 isoform X1 [K12402]
* AP4S1 (116229343): AP-4 complex subunit sigma-1 [K12403]
* GGA3 (116232353): ADP-ribosylation factor-binding protein GGA3 isoform X1 [K12404]
* GGA1 (116233317): ADP-ribosylation factor-binding protein GGA1 [K12404]
* GGA2 (116237672): ADP-ribosylation factor-binding protein GGA2 [K12404]
* MCOLN1 (116238966): mucolipin-1 isoform X1 [K04992]
* LITAF (116237406): lipopolysaccharide-induced tumor necrosis factor-alpha factor [K19363]
* MEAK7 (116243954): MTOR-associated protein MEAK7 [K27947]

Name of this pathway: Lysosome - Phasianus colchicus (Ring-necked pheasant)
KEGG pathway pcoc04142
Class: Cellular Processes > Transport and catabolism
